Organism: Cupriavidus cauae. Proteins placed by automatic annotation (unreviewed entries).

Sub-pathway: (S)-malate from isocitrate
Step 2 of 2: malate synthase (EC 2.3.3.9). Genes: F1599_22775 (A0A5M8A547)
  glyoxylate + acetyl-CoA + H2O = (S)-malate + CoA + H(+) [RHEA:18181]

Pathway: glyoxylate cycle (carbohydrate metabolism) in Cupriavidus cauae.
